TRNA-queuosine biosynthesis in Oleiharenicola lentus

Class: tRNA modification. Proteins placed by automatic annotation (unreviewed entries).

Member: preQ1 synthase (EC 1.7.1.13). Genes: queF (ESB00_03660, A0A4Q1C7V2)
  7-aminomethyl-7-carbaguanine + 2 NADP(+) = 7-cyano-7-carbaguanine + 2 NADPH + 3 H(+) [RHEA:13409]
Member: tRNA-guanosine(34) preQ1 transglycosylase (EC 2.4.2.29). Genes: tgt (ESB00_15775, A0A4Q1C435), tgt (ESB00_11700, A0A4Q1CBM0)
  7-aminomethyl-7-carbaguanine + guanosine(34) in tRNA = 7-aminomethyl-7-carbaguanosine(34) in tRNA + guanine [RHEA:24104]
Member: S-adenosylmethionine:tRNA ribosyltransferase-isomerase (EC 2.4.99.17). Genes: queA (ESB00_13695, A0A4Q1C371)
  7-aminomethyl-7-carbaguanosine(34) in tRNA + S-adenosyl-L-methionine = epoxyqueuosine(34) in tRNA + adenine + L-methionine + 2 H(+) [RHEA:32155]
